A KEGG organism pathway
Organism: Haloarcula marismortui ATCC 33800 (Prokaryotes > Archaea > Methanobacteriota > Haloarcula)
The steps and any description are KEGG's general ones. This genome's genes are matched to them by orthology.

[Reactions]
  L-Tyrosine <=> 3-(4-Hydroxyphenyl)pyruvate. L-Tyrosine + 2-Oxoglutarate <=> 3-(4-Hydroxyphenyl)pyruvate + L-Glutamate (R00734, EC 2.6.1.1, 2.6.1.9). Catalysed by aspartate aminotransferase: KDQ40_06760, KDQ40_09950, KDQ40_17010, KDQ40_03355; histidinol-phosphate aminotransferase: KDQ40_07920.
  Prephenate => 3-(4-Hydroxyphenyl)pyruvate. Prephenate + NAD+ <=> 3-(4-Hydroxyphenyl)pyruvate + CO2 + NADH + H+ (R01728, EC 1.3.1.12). Catalysed by prephenate dehydrogenase: KDQ40_07830.

Name of this pathway: Novobiocin biosynthesis - Haloarcula marismortui ATCC 33800
KEGG pathway hsin00401
Class: Metabolism > Biosynthesis of other secondary metabolites
